Phosphatidylcholine biosynthesis in Ascochyta lentis

Class: Phospholipid metabolism. Proteins placed by automatic annotation (unreviewed entries).

Member: phosphatidylethanolamine N-methyltransferase (EC 2.1.1.17). Genes: EKO04_007241 (A0A8H7J0Z8)
  a 1,2-diacyl-sn-glycero-3-phosphoethanolamine + S-adenosyl-L-methionine = a 1,2-diacyl-sn-glycero-3-phospho-N-methylethanolamine + S-adenosyl-L-homocysteine + H(+) [RHEA:11164]
Member: phosphatidyl-N-methylethanolamine N-methyltransferase (EC 2.1.1.71). Genes: EKO04_005996 (A0A8H7J461)
  a 1,2-diacyl-sn-glycero-3-phospho-N,N-dimethylethanolamine + S-adenosyl-L-methionine = a 1,2-diacyl-sn-glycero-3-phosphocholine + S-adenosyl-L-homocysteine + H(+) [RHEA:32739]
  a 1,2-diacyl-sn-glycero-3-phospho-N-methylethanolamine + S-adenosyl-L-methionine = a 1,2-diacyl-sn-glycero-3-phospho-N,N-dimethylethanolamine + S-adenosyl-L-homocysteine + H(+) [RHEA:32735]
